Cysteine and methionine metabolism in Burkholderia arboris
Subsystem of 488730.15 (emmamglass/ProbioticsAndWomensHealth), a genome-scale metabolic model of Burkholderia arboris. It holds 30 reactions and 50 genes.
The model file names no subsystems; reactions are grouped by the subsystem or pathway that their identifiers have in BiGG, VMH, KEGG or MetaCyc, so a group may be only a fragment of its pathway.
Gene identifiers with a prefix, such as bpyr:ABD05_12020, appear to be sequence matches in KEGG and can belong to other species.

reaction | equation | compartment | EC | gene rule | PMID
L-Serine hydro-lyase (deaminating) | L-Serine <-> Dehydroalanine + H2O | cytosol | 4.3.1.17 | bpyr:ABD05_12020 or bcep:APZ15_04650 or bstl:BBJ41_25850 | -
Serine Acetyltransferase | Acetyl-CoA + L-Serine <-> O-Acetyl-L-serine + CoA | cytosol | 2.3.1.30 | bsym:CIT39_05030 or bur:Bcep18194_A5389 or bmec:WJ16_20140 or vei:Veis_4712 or bcep:APZ15_21800 | -
Cysteine Synthase | H2S + O-Acetyl-L-serine -> Acetate + L-Cysteine | cytosol | 2.5.1.47, 2.5.1.65 | pfla:Pflav_073950 | -
O3-Acetyl-L-serine acetate-lyase (adding hydrogen sulfide) | H2S2O3 + O-Acetyl-L-serine <-> S-sulfocysteine + Acetate + H+ | cytosol | 2.5.1.47, 2.5.1.48 | bcm:Bcenmc03_1014 | -
L-Cysteine Hydrogen-Sulfide-Lyase (Deaminating; Pyruvate-Forming) | H2O + L-Cysteine -> NH3 + Pyruvate + H+ + H2S | cytosol | 4.1.99.1, 4.4.1.1, 4.4.1.28 | bpyr:ABD05_25285 or bcep:APZ15_22035 or bur:Bcep18194_A5078 or pst:PSPTO_2632 or bcj:BCAM0463 | -
L-Cystine L-Cysteine-Lyase (Deaminating) | L-Cystine + H2O <-> Thiocysteine + NH3 + Pyruvate | cytosol | 4.4.1.1, 4.4.1.8 | bpyr:ABD05_25285 or bcep:APZ15_22035 or bur:Bcep18194_A5078 or pst:PSPTO_2632 or bcj:BCAM0463 | -
3-Mercaptopyruvate:cyanide sulfurtransferase | Mercaptopyruvate + Sulfite <-> Pyruvate + H2S2O3 | cytosol | 2.8.1.2 | bstl:BBJ41_32240 or bri:FDF13_08965 | -
O-Acetyl-L-Homoserine:Hydrogen Sulfide S-(3-Amino-3-Carboxypropyl)Transferase | O-Acetyl-L-homoserine + H2S -> Acetate + Homocysteine | cytosol | 2.5.1.49, 4.2.99.10 | btei:WS51_02075 | -
5-Methyltetrahydropteroyltriglutamate---Homocysteine S-Methyltransferase | Homocysteine + 5-Methyltetrahydropteroyltri-L-glutamate -> Tetrahydropteroyltri-L-glutamate + L-Methionine | cytosol | 2.1.1.14 | bcn:Bcen_3081 or gry:D7I44_01340 or bur:Bcep18194_C7369 | -
L-methionine:oxidized-thioredoxin S-oxidoreductase | L-Methionine + trdox + H2O <-> L-Methionine S-oxide + trdrd | cytosol | 1.8.4.13, 1.8.4.14 | bcon:NL30_09885 | -
2-keto-4-methylthiobutyrate transamination | 4-methylthio 2-oxobutyrate + L-Glutamate <-> 2-Oxoglutarate + L-Methionine | cytosol | 2.6.1.5, 2.6.1.57 | bcep:APZ15_16370 or bsem:WJ12_27225 | -
L-Cysteate:2-oxoglutarate aminotransferase | L-Cysteate + 2-Oxoglutarate <-> 3-Sulfopyruvate + L-Glutamate | cytosol | 2.6.1.1 | pmut:DPM13_18890 or mema:MMAB1_1916 or dpy:BA022_14370 | -
3-Sulfino-L-Alanine:2-Oxoglutarate Aminotransferase | 3-Sulfinoalanine + 2-Oxoglutarate <-> 3-Sulfinopyruvate + L-Glutamate | cytosol | 2.6.1.1 | pmut:DPM13_18890 or mema:MMAB1_1916 or dpy:BA022_14370 | -
CGT | L-Glutamate + Mercaptopyruvate <-> 2-Oxoglutarate + L-Cysteine | cytosol | 2.6.1.1, 2.6.1.3 | pmut:DPM13_18890 or mema:MMAB1_1916 or dpy:BA022_14370 | -
(R)-2-hydroxyacid:NAD+ oxidoreductase | (2R)-3-Sulfolactate + NAD <-> NADH + H+ + 3-Sulfopyruvate | cytosol | 1.1.1.272, 1.1.1.337 | bcon:NL30_07535 | -
5-Methyltetrahydrofolate:L-homocysteine S-methyltransferase | Homocysteine + 5-Methyltetrahydrofolate <-> L-Methionine + Tetrahydrofolate | cytosol | 2.1.1.13 | bsem:WJ12_14655 or daa:AKL17_2636 or bct:GEM_0520 | -
L-Methionine methanethiol-lyase (deaminating) | H2O + L-Methionine -> MTTL + NH3 + 2-Oxobutyrate | cytosol | 4.4.1.11 | cbi:CLJ_B0032 or bcep:APZ15_26650 | -
Methionine Adenosyltransferase | H2O + ATP + L-Methionine -> Phosphate + PPi + S-Adenosyl-L-methionine + H+ | cytosol | 2.5.1.6 | bcj:BCAL0509 | -
Adenosylmethionine Decarboxylase | S-Adenosyl-L-methionine + H+ -> CO2 + S-Adenosylmethioninamine | cytosol | 4.1.1.50 | bcm:Bcenmc03_5397 | -
Putrescine Aminopropyltransferase | Putrescine + S-Adenosylmethioninamine <-> 5-Methylthioadenosine + Spermidine + H+ | cytosol | 2.5.1.16 | cti:RALTA_A2142 or bcon:NL30_20910 or bcj:BCAS0456 or bcep:APZ15_28490 or cthe:Chro_0817 | -
S-Adenosylmethioninamine:Spermidine 3-Aminopropyltransferase | Spermine + H+ + 5-Methylthioadenosine <-> Spermidine + S-Adenosylmethioninamine | cytosol | 2.5.1.16, 2.5.1.22 | cti:RALTA_A2142 or bcon:NL30_20910 or bcj:BCAS0456 or bcep:APZ15_28490 or cthe:Chro_0817 | -
5'-methylthioadenosine nucleosidase | H2O + 5-Methylthioadenosine <-> 5-Methylthio-D-ribose + Adenine | cytosol | 3.2.2.16, 3.2.2.9 | vgo:GJW-30_1_02143 or bcj:BCAL1450 | -
S-Methyl-5'-Thioadenosine:Phosphate S-Methyl-5-Thio-Alpha-D-Ribosyl-Transferase | methylthioribose-1-phosphate + Adenine -> Phosphate + 5-Methylthioadenosine | cytosol | 2.4.2.28 | thef:E1B22_09150 or thep:DYI95_005460 | -
S-Adenosyl-L-homocysteine homocysteinylribohydrolase | H2O + S-Adenosyl-homocysteine <-> S-Ribosylhomocysteine + Adenine | cytosol | 3.2.2.9 | vgo:GJW-30_1_02143 or bcj:BCAL1450 | -
DNA (cytosine-5-)-methyltransferase | DNA cytosine + S-Adenosyl-L-methionine <-> DNA 5-methylcytosine + S-Adenosyl-homocysteine + H+ | cytosol | 2.1.1.37 | mani:DP067_03585 or dsw:QR90_05065 | -
ADENOSYLHOMOCYSTEINASE-RXN | H2O + S-Adenosyl-homocysteine <-> Homocysteine + Adenosine | cytosol | 3.3.1.1 | bstl:BBJ41_11010 | -
Beta-cystathionase | (2R)-2-azaniumyl-4-{[(2R)-2-azaniumyl-2-carboxylatoethyl]sulfanyl}butanoate + H2O -> NH3 + Pyruvate + Homocysteine | cytosol | 4.4.1.8 | bpyr:ABD05_25285 or bcep:APZ15_22035 or bur:Bcep18194_A5078 or pst:PSPTO_2632 or bcj:BCAM0463 | -
Homoserine O-Succinyltransferase | Succinyl-CoA + L-Homoserine -> O-Succinyl-L-homoserine + CoA | cytosol | 2.3.1.46 | bmj:BMULJ_00135 or tat:KUM_1209 | -
Acetyl-CoA:L-homoserine O-acetyltransferase | Acetyl-CoA + L-Homoserine -> CoA + O-Acetyl-L-homoserine | cytosol | 2.3.1.31 | bmj:BMULJ_00135 or tat:KUM_1209 | -
3-Mercaptolactate:NAD+ oxidoreductase | 3-Mercaptolactate + NAD <-> NADH + H+ + Mercaptopyruvate | cytosol | 1.1.1.27 | bpar:BN117_4125 | -

Genes: bcon:NL30_09885, cti:RALTA_A2142, bcon:NL30_20910, bcj:BCAS0456, bcep:APZ15_28490, cthe:Chro_0817, bcn:Bcen_3081, gry:D7I44_01340, bur:Bcep18194_C7369, bpyr:ABD05_12020, bcep:APZ15_04650, bstl:BBJ41_25850, thef:E1B22_09150, thep:DYI95_005460, bsym:CIT39_05030, bur:Bcep18194_A5389, bmec:WJ16_20140, vei:Veis_4712, bcep:APZ15_21800, bcm:Bcenmc03_5397, bpyr:ABD05_25285, bcep:APZ15_22035, bur:Bcep18194_A5078, pst:PSPTO_2632, bcj:BCAM0463, btei:WS51_02075, mani:DP067_03585, dsw:QR90_05065, bcep:APZ15_16370, bsem:WJ12_27225, vgo:GJW-30_1_02143, bcj:BCAL1450, bmj:BMULJ_00135, tat:KUM_1209, bstl:BBJ41_32240, bri:FDF13_08965, bsem:WJ12_14655, daa:AKL17_2636, bct:GEM_0520, bstl:BBJ41_11010, pmut:DPM13_18890, mema:MMAB1_1916, dpy:BA022_14370, pfla:Pflav_073950, cbi:CLJ_B0032, bcep:APZ15_26650, bcon:NL30_07535, bcj:BCAL0509, bcm:Bcenmc03_1014, bpar:BN117_4125